One subsystem of 2663847.3 (emmamglass/ProbioticsAndWomensHealth), a genome-scale metabolic model of Arsenicicoccus cauae: 20 reactions and 14 genes.
The model file names no subsystems; reactions are grouped by the subsystem or pathway that their identifiers have in BiGG, VMH, KEGG or MetaCyc, so a group may be only a fragment of its pathway.
The model names genes by KEGG entries, such as ttj:TTHB032. These are probably homologs, not this organism's own genes.

- beta-Lactose + H2O ⇌ beta D-Galactose + ALPHA-D-GLUCOSE in the cytosol. Lactose galactohydrolase (EC 3.2.1.108), encoded by ttj:TTHB032.
- H2O + Sucrose ⇌ D-Fructose + ALPHA-D-GLUCOSE in the cytosol. Sucrose Alpha-Glucohydrolase (EC 3.2.1.10, 3.2.1.20, 3.2.1.26), encoded by ppc:HMPREF9154_2934 or dco:SAMEA4475696_1400 or lmoi:VV02_07405 or ars:ADJ73_09665.
- Stachyose + H2O ⇌ Manninotriose + D-Fructose in the cytosol. Stachyose Fructohydrolase (EC 3.2.1.26), encoded by ppc:HMPREF9154_2934.
- Melitose + H2O ⇌ Melibiose + D-Fructose in the cytosol. Raffinose Fructohydrolase (EC 3.2.1.26), encoded by ppc:HMPREF9154_2934.
- H2O + Melibiose ⇌ alpha-D-Galactose + ALPHA-D-GLUCOSE in the cytosol. Melibiose Galactohydrolase (EC 3.2.1.22), encoded by ars:ADJ73_07005.
- H2O + Melitose ⇌ Sucrose + alpha-D-Galactose in the cytosol. R06070 (EC 3.2.1.-, 3.2.1.22), encoded by ars:ADJ73_07005.
- H2O + Stachyose ⇌ Melitose + alpha-D-Galactose in the cytosol. R03634 (EC 3.2.1.22), encoded by ars:ADJ73_07005.
- H2O + Manninotriose ⇌ Galactose + Melibiose in the cytosol. Manninotriose Galactohydrolase (EC 3.2.1.22), encoded by ars:ADJ73_07005.
- Galactosylglycerol + H2O ⇌ Glycerol + Galactose in the cytosol. Galactosylglycerol Galactohydrolase (EC 3.2.1.22), encoded by ars:ADJ73_07005.
- Melibiitol + H2O ⇌ Sorbitol + Galactose in the cytosol. Melibiitol Galactohydrolase (EC 3.2.1.22), encoded by ars:ADJ73_07005.
- Epimelibiose + H2O ⇌ D-Mannose + Galactose in the cytosol. Epimelibiose Galactohydrolase (EC 3.2.1.22), encoded by ars:ADJ73_07005.
- Galactinol + H2O ⇌ L-Inositol + Galactose in the cytosol. 3-O-Alpha-D-Galactosyl-1D-Myo-Inositol Galactohydrolase (EC 3.2.1.22), encoded by ars:ADJ73_07005.
- ATP + Galactose ⇌ ADP + H+ + D-Galactose 1-phosphate in the cytosol. ATP:D-galactose 1-phosphotransferase (EC 2.7.1.6), encoded by ars:ADJ73_16310.
- D-Galactose 1-phosphate + UDP-glucose ⇌ UDP-galactose + Glucose-1-phosphate in the cytosol. UDPglucose:alpha-D-galactose-1-phosphate uridylyltransferase (EC 2.7.7.12), encoded by sva:SVA_2957.
- UDP-glucose ⇌ UDP-galactose in the cytosol. 4-epimerase (EC 5.1.3.2), encoded by arh:AHiyo8_16800 or ars:ADJ73_03475 or acry:AC20117_14225 or taz:TREAZ_1406.
- D-Tagatose 6-phosphate + CTP ⇌ D-Tagatose 1,6-biphosphate + H+ + CDP in the cytosol. CTP:D-Tagatose 6-phosphate 1-phosphotransferase (EC 2.7.1.11), encoded by ars:ADJ73_04230.
- ITP + D-Tagatose 6-phosphate ⇌ H+ + IDP + D-Tagatose 1,6-biphosphate in the cytosol. ITP:D-Tagatose 6-phosphate 1-phosphotransferase (EC 2.7.1.11), encoded by ars:ADJ73_04230.
- UTP + D-Tagatose 6-phosphate ⇌ UDP + H+ + D-Tagatose 1,6-biphosphate in the cytosol. UTP:D-Tagatose 6-phosphate 1-phosphotransferase (EC 2.7.1.11), encoded by ars:ADJ73_04230.
- ATP + D-Tagatose 6-phosphate ⇌ ADP + H+ + D-Tagatose 1,6-biphosphate in the cytosol. ATP:D-tagatose-6-phosphate 1-phosphotransferase (EC 2.7.1.11, 2.7.1.144, 2.7.1.56), encoded by ars:ADJ73_04230.
- D-Tagatose 1,6-biphosphate ⇌ Glycerone-phosphate + Glyceraldehyde3-phosphate in the cytosol. D-Tagatose 1,6-Bisphosphate D-Glyceraldehyde-3-Phosphate-Lyase (Glycerone-Phosphate-Forming) (EC 4.1.2.40), encoded by sus:Acid_1436.

Genes: ttj:TTHB032, ars:ADJ73_04230, sus:Acid_1436, ppc:HMPREF9154_2934, dco:SAMEA4475696_1400, lmoi:VV02_07405, ars:ADJ73_09665, arh:AHiyo8_16800, ars:ADJ73_03475, acry:AC20117_14225, taz:TREAZ_1406, sva:SVA_2957, ars:ADJ73_07005, ars:ADJ73_16310

Subsystem: Galactose metabolism